Pathway: Histidine metabolism - Vallitalea guaymasensis
KEGG pathway vgu00340
Organism: Vallitalea guaymasensis (Prokaryotes > Bacteria > Clostridia > Vallitalea)
Genes are placed on KEGG's reference pathway by orthology. The organism may not use every step.
Class: Metabolism > Amino acid metabolism

## Histidine biosynthesis, PRPP => histidine (module M00026, complete in this genome)
1) 5-Phospho-alpha-D-ribose 1-diphosphate <=> 1-(5-Phospho-D-ribosyl)-ATP. 1-(5-Phospho-D-ribosyl)-ATP + Diphosphate <=> ATP + 5-Phospho-alpha-D-ribose 1-diphosphate (R01071, EC 2.4.2.17). Catalysed by ATP phosphoribosyltransferase: HYG85_22405; ATP phosphoribosyltransferase regulatory subunit: hisZ (HYG85_22400).
2) 1-(5-Phospho-D-ribosyl)-ATP => Phosphoribosyl-AMP. 1-(5-Phospho-D-ribosyl)-ATP + H2O <=> Phosphoribosyl-AMP + Diphosphate (R04035, EC 3.6.1.31). Catalysed by phosphoribosyl-AMP cyclohydrolase / phosphoribosyl-ATP pyrophosphohydrolase: HYG85_22440.
3) Phosphoribosyl-AMP => 5-(5-Phospho-D-ribosylaminoformimino)-1-(5-phosphoribosyl)-imidazole-4-carboxamide. Phosphoribosyl-AMP + H2O <=> 5-(5-Phospho-D-ribosylaminoformimino)-1-(5-phosphoribosyl)-imidazole-4-carboxamide (R04037, EC 3.5.4.19). Catalysed by phosphoribosyl-AMP cyclohydrolase / phosphoribosyl-ATP pyrophosphohydrolase: HYG85_22440.
4) 5-(5-Phospho-D-ribosylaminoformimino)-1-(5-phosphoribosyl)-imidazole-4-carboxamide <=> N-(5'-Phospho-D-1'-ribulosylformimino)-5-amino-1-(5''-phospho-D-ribosyl)-4-imidazolecarboxamide (R04640, EC 5.3.1.16). Catalysed by phosphoribosylformimino-5-aminoimidazole carboxamide ribotide isomerase: hisA (HYG85_22430).
5) N-(5'-Phospho-D-1'-ribulosylformimino)-5-amino-1-(5''-phospho-D-ribosyl)-4-imidazolecarboxamide => D-erythro-1-(Imidazol-4-yl)glycerol 3-phosphate. N-(5'-Phospho-D-1'-ribulosylformimino)-5-amino-1-(5''-phospho-D-ribosyl)-4-imidazolecarboxamide + L-Glutamine <=> D-erythro-1-(Imidazol-4-yl)glycerol 3-phosphate + 1-(5'-Phosphoribosyl)-5-amino-4-imidazolecarboxamide + L-Glutamate (R04558, EC 4.3.2.10). Catalysed by imidazole glycerol-phosphate synthase subunit HisF: hisF (HYG85_22435); imidazole glycerol-phosphate synthase subunit HisH: hisH (HYG85_22425).
6) D-erythro-1-(Imidazol-4-yl)glycerol 3-phosphate => 3-(Imidazol-4-yl)-2-oxopropyl phosphate. D-erythro-1-(Imidazol-4-yl)glycerol 3-phosphate <=> 3-(Imidazol-4-yl)-2-oxopropyl phosphate + H2O (R03457, EC 4.2.1.19). Catalysed by imidazoleglycerol-phosphate dehydratase: hisB (HYG85_22420).
7) 3-(Imidazol-4-yl)-2-oxopropyl phosphate <=> L-Histidinol phosphate. L-Histidinol phosphate + 2-Oxoglutarate <=> 3-(Imidazol-4-yl)-2-oxopropyl phosphate + L-Glutamate (R03243, EC 2.6.1.9). Catalysed by histidinol-phosphate aminotransferase: HYG85_00530, hisC (HYG85_22415).
8) L-Histidinol phosphate => L-Histidinol. L-Histidinol phosphate + H2O <=> L-Histidinol + Orthophosphate (R03013, EC 3.1.3.15). Catalysed by histidinol-phosphatase (PHP family): HYG85_00520, HYG85_14020, HYG85_18270.
9) L-Histidinol => L-Histidinal. L-Histidinol + NAD+ <=> L-Histidinal + NADH + H+ (R03012, EC 1.1.1.23). Catalysed by histidinol dehydrogenase: hisD (HYG85_22410).
10) L-Histidinal => L-Histidine. L-Histidinal + H2O + NAD+ <=> L-Histidine + NADH + H+ (R01163, EC 1.1.1.23). Catalysed by histidinol dehydrogenase: hisD.

## Histidine degradation, histidine => N-formiminoglutamate => glutamate (module M00045, complete in this genome)
1) L-Histidine => Urocanate. L-Histidine <=> Urocanate + Ammonia (R01168, EC 4.3.1.3). Catalysed by histidine ammonia-lyase: hutH (HYG85_18610).
2) Urocanate => 4-Imidazolone-5-propanoate. 4-Imidazolone-5-propanoate <=> Urocanate + H2O (R02914, EC 4.2.1.49). Catalysed by urocanate hydratase: HYG85_18615.
3) 4-Imidazolone-5-propanoate => N-Formimino-L-glutamate. 4-Imidazolone-5-propanoate + H2O <=> N-Formimino-L-glutamate (R02288, EC 3.5.2.7). Catalysed by imidazolonepropionase: HYG85_18625.
4) N-Formimino-L-glutamate => N-Formyl-L-glutamate. Reaction R02286. No gene is listed for this step.
5) N-Formyl-L-glutamate => L-Glutamate. Reaction R00525. No gene is listed for this step.
Alternative to steps 4-5: N-Formimino-L-glutamate <=> L-Glutamate. 5-Formiminotetrahydrofolate + L-Glutamate <=> Tetrahydrofolate + N-Formimino-L-glutamate (R02287, EC 2.1.2.5). Catalysed by glutamate formiminotransferase / 5-formyltetrahydrofolate cyclo-ligase: ftcD (HYG85_18620).

## Further reactions
Imidazole-4-acetaldehyde => Imidazole-4-acetate. Imidazole-4-acetaldehyde + NAD+ + H2O <=> Imidazole-4-acetate + NADH + H+ (R04065, EC 1.2.1.3). Catalysed by aldehyde dehydrogenase (NAD+): HYG85_07360.

## Modules complete in this genome
Histidine biosynthesis, PRPP => histidine (M00026)
Histidine degradation, histidine => N-formiminoglutamate => glutamate (M00045)
